Biosynthesis of unsaturated fatty acids - Mycolicibacterium madagascariense
KEGG pathway mmag01040
Organism: Mycolicibacterium madagascariense (Prokaryotes > Bacteria > Actinomycetota > Mycolicibacterium)
Genes are placed on KEGG's reference pathway by orthology. The organism may not use every step.
Class: Metabolism > Lipid metabolism

Reactions
* (6Z,9Z,12Z,15Z,18Z,21Z)-Tetracosahexaenoyl-CoA => (2E,6Z,9Z,12Z,15Z,18Z,21Z)-Tetracosaheptaenoyl-CoA. (6Z,9Z,12Z,15Z,18Z,21Z)-Tetracosahexaenoyl-CoA + Oxygen <=> (2E,6Z,9Z,12Z,15Z,18Z,21Z)-Tetracosaheptaenoyl-CoA + Hydrogen peroxide (R07934, EC 1.3.3.6). Catalysed by acyl-CoA oxidase: MMAD_36300.
* (6Z,9Z,12Z,15Z,18Z)-Tetracosapentaenoyl-CoA => (2E,6Z,9Z,12Z,15Z,18Z)-Tetracosahexaenoyl-CoA. (6Z,9Z,12Z,15Z,18Z)-Tetracosapentaenoyl-CoA + Oxygen <=> (2E,6Z,9Z,12Z,15Z,18Z)-Tetracosahexaenoyl-CoA + Hydrogen peroxide (R07950, EC 1.3.3.6). Catalysed by acyl-CoA oxidase: MMAD_36300.
* Palmitoyl-CoA => Hexadecanoic acid. Palmitoyl-CoA + H2O <=> CoA + Hexadecanoic acid (R01274, EC 3.1.2.20). Catalysed by acyl-CoA thioesterase II: tesB (MMAD_24830), MMAD_25090, MMAD_27170, MMAD_32930, MMAD_52890, MMAD_21800.
* Octadecanoyl-[acyl-carrier protein] => Oleoyl-[acyl-carrier protein]. Octadecanoyl-[acyl-carrier protein] + 2 Reduced ferredoxin + Oxygen + 2 H+ <=> Oleoyl-[acyl-carrier protein] + 2 Oxidized ferredoxin + 2 H2O (R03370, EC 1.14.19.2). Catalysed by acyl-[acyl-carrier protein] desaturase: MMAD_46760; acyl-[acyl-carrier protein] desaturase: MMAD_42850.
* Links Stearoyl-CoA and Oleoyl-CoA. Stearoyl-CoA + NADPH + H+ + Oxygen <=> Oleoyl-CoA + NADP+ + 2 H2O (R12048, EC 1.14.19.-). Catalysed by NADPH-dependent stearoyl-CoA 9-desaturase: MMAD_43410, desA3_1 (MMAD_03740), MMAD_03900, MMAD_06720, MMAD_13830, desA3_2 (MMAD_15100); stearoyl-CoA 9-desaturase NADPH oxidoreductase: MMAD_43400, MMAD_03730, MMAD_03910, MMAD_13820, MMAD_15090.
